Pathway: ECM-receptor interaction - Gallus gallus (chicken)
KEGG pathway gga04512
Organism: Gallus gallus (chicken) (Eukaryotes > Animals > Birds > Galliformes)
Genes are placed on KEGG's reference pathway by orthology. The organism may not use every step.
Class: Environmental Information Processing > Signaling molecules and interaction

The extracellular matrix (ECM) consists of a complex mixture of structural and functional macromolecules and serves an important role in tissue and organ morphogenesis and in the maintenance of cell and tissue structure and function. Specific interactions between cells and the ECM are mediated by transmembrane molecules, mainly integrins and perhaps also proteoglycans, CD36, or other cell-surface-associated components. These interactions lead to a direct or indirect control of cellular activities such as adhesion, migration, differentiation, proliferation, and apoptosis. In addition, integrins function as mechanoreceptors and provide a force-transmitting physical link between the ECM and the cytoskeleton. Integrins are a family of glycosylated, heterodimeric transmembrane adhesion receptors that consist of noncovalently bound alpha- and beta-subunits.

Interactions and regulation (reference wiring, genes placed by orthology)
* Key: -> activation, -| inhibition, => induced expression, =| repressed expression, --- binding, -+- dissociation, ..> indirect effect, -/- lost interaction, ... state change.
* COL1A2 group (COL1A2, COL1A1, COL2A1, COL4A4, COL4A6, COL4A1, COL4A2, COL4A5, COL4A3, COL6A1, COL6A6, COL6A2, COL6A3, COL9A3, COL9A1, COL9A2) -> the complex of ITGB1 + ITGA1
* LAMC1 group (LAMC1, LAMB1, LAMA1, LAMA2, LAMA3, LAMA5, LAMA4, LAMB2, LAMB3, LAMB4, LAMC2, LAMC3, 101748153 [LAMB2]) -> the complex of ITGB1 + ITGA1
* COL1A2 group -> the complex of ITGA2 + ITGB1
* LAMC1 group -> the complex of ITGA2 + ITGB1
* FN1 -> the complex of ITGA8 + ITGB1
* VTN -> the complex of ITGA8 + ITGB1
* TNC group (TNC, TNR, TNN, TNXB) -> the complex of ITGA8 + ITGB1
* the complex of NPNT + FREM2/FREM1 + FRAS1 -> the complex of ITGA8 + ITGB1
* VTN -> the complex of ITGAV + ITGB3
* FN1 -> the complex of ITGAV + ITGB3
* VWF -> the complex of ITGAV + ITGB3
* SPP1 -> the complex of ITGAV + ITGB3
* IBSP -> the complex of ITGAV + ITGB3
* DMP1 -> the complex of ITGAV + ITGB3
* MEPE -> the complex of ITGAV + ITGB3
* COL1A2 group -> CD44
* CD44 is linked to Hyaluronic acid via Hyaluronic acid
* FN1 -> CD44
* LAMC1 group -> CD44
* COL1A2 group -> SDC1/SDC4
* FN1 -> SDC1/SDC4
* CHAD -> the complex of ITGA2 + ITGB1
* LAMC1 group -> the complex of ITGA3 + ITGB1
* RELN -> the complex of ITGA3 + ITGB1
* THBS1 group (THBS1, THBS2, COMP, THBS4) -> the complex of ITGA3 + ITGB1
* COL1A2 group -> the complex of ITGA3 + ITGB1
* TNC group -> the complex of ITGA9 + ITGB1
* SPP1 -> the complex of ITGA9 + ITGB1
* COL1A2 group -> the complex of ITGA9 + ITGB1
* LAMC1 group -> the complex of ITGA9 + ITGB1
* TNC group -> the complex of ITGAV + ITGB3
* THBS1 group -> the complex of ITGAV + ITGB3
* VTN -> the complex of ITGA2B + ITGB3
* FN1 -> the complex of ITGA2B + ITGB3
* VWF -> the complex of ITGA2B + ITGB3
* THBS1 group -> the complex of ITGA2B + ITGB3
* THBS1 group -> SDC1/SDC4
* TNC group -> SDC1/SDC4
* LAMC1 group -> SV2B/SV2C/SV2A
* FN1 -> the complex of ITGA3 + ITGB1
* FN1 -> the complex of ITGA4 + ITGB1
* SPP1 -> the complex of ITGA4 + ITGB1
* COL1A2 group -> ITGB1
* COL1A2 group -> the complex of ITGA11 + ITGB1
* FN1 -> the complex of ITGAV + ITGB1
* VTN -> the complex of ITGAV + ITGB5
* IBSP -> the complex of ITGAV + ITGB5
* SPP1 -> the complex of ITGAV + ITGB5
* FN1 -> the complex of ITGB6 + ITGAV
* THBS1 group -> CD36
* VWF -> the complex of GP1BB + GP1BA/101750889 [GP1BA] + GP5
* FN1 -> ITGB1
* LAMC1 group -> the complex of ITGA6 + ITGB1
* SPP1 -> the complex of ITGAV + ITGB1
* VTN -> the complex of ITGAV + ITGB1
* TNC group -> the complex of ITGB6 + ITGAV
* COL1A2 group -> the complex of ITGB8 + ITGAV
* FN1 -> the complex of ITGB8 + ITGAV
* LAMC1 group -> the complex of ITGB8 + ITGAV
* LAMC1 group -> DAG1
* AGRN -> DAG1
* HSPG2 -> DAG1
* THBS1 group -> CD47
* LAMC1 group -> the complex of ITGA7 + ITGB1
* FN1 -> the complex of ITGA4 + 107049666 [ITGB7]
* VTN -> the complex of ITGB8 + ITGAV
* LAMC1 group -> the complex of ITGB4 + ITGA6
* HMMR is linked to Hyaluronic acid via Hyaluronic acid

Genes
* COL1A2 (396243): collagen alpha-2(I) chain precursor [K06236]
* COL1A1 (395532): collagen alpha-1(I) chain [K06236]
* COL2A1 (395069): collagen alpha-1(II) chain precursor [K19719]
* COL4A4 (424799): collagen alpha-4(IV) chain isoform X1 [K06237]
* COL4A6 (422350): collagen alpha-6(IV) chain isoform X2 [K06237]
* COL4A1 (395530): collagen alpha-1(IV) chain precursor [K06237]
* COL4A2 (418752): collagen alpha-2(IV) chain precursor [K06237]
* COL4A5 (422348): collagen alpha-5(IV) chain isoform X1 [K06237]
* COL4A3 (424797): collagen alpha-3(IV) chain isoform X1 [K06237]
* COL6A1 (396000): collagen alpha-1(VI) chain precursor [K06238]
* COL6A6 (428448): collagen alpha-6(VI) chain isoform X2 [K06238]
* COL6A2 (396292): collagen alpha-2(VI) chain precursor [K06238]
* COL6A3 (396548): collagen alpha-3(VI) chain precursor [K06238]
* COL9A3 (396242): collagen alpha-3(IX) chain precursor [K08131]
* COL9A1 (771873): collagen alpha-1(IX) chain precursor [K08131]
* COL9A2 (396524): collagen alpha-2(IX) chain precursor [K08131]
* LAMA1 (374016): laminin subunit alpha-1 precursor [K05637]
* LAMA2 (421709): LOW QUALITY PROTEIN: laminin subunit alpha-2 [K05637]
* LAMA3 (428524): laminin subunit alpha-3 isoform X3 [K06240]
* LAMA5 (428148): laminin subunit alpha-5 isoform X1 [K06240]
* LAMA4 (421749): laminin subunit alpha-4 isoform X1 [K06241]
* LAMB1 (396478): laminin subunit beta-1 [K05636]
* LAMB2 (373980): laminin subunit beta-1 variant precursor [K06243]
* 101748153: laminin subunit beta-2 isoform X2 [K06243]
* LAMB3 (428268): laminin subunit beta-3 [K06244]
* LAMB4 (396076): laminin subunit beta-4 [K06245]
* LAMC1 (424442): laminin subunit gamma-1 [K05635]
* LAMC2 (408043): laminin subunit gamma-2 [K06246]
* LAMC3 (417180): LOW QUALITY PROTEIN: laminin subunit gamma-3 [K06247]
* CHAD (769665): chondroadherin [K06248]
* RELN (427850): reelin precursor [K06249; EC 3.4.21.-]
* THBS1 (373987): thrombospondin-1 precursor [K16857]
* THBS2 (414837): thrombospondin-2 precursor [K04659]
* COMP (420120): cartilage oligomeric matrix protein [K04659]
* THBS4 (396306): thrombospondin 4 precursor [K04659]
* FN1 (396133): fibronectin precursor [K05717]
* SPP1 (395210): osteopontin precursor [K06250]
* VTN (395935): vitronectin precursor [K06251]
* TNC (396440): tenascin precursor [K06252]
* TNR (396213): tenascin-R precursor [K06252]
* TNN (424435): tenascin-N [K06252]
* TNXB (396106): tenascin-X isoform X4 [K06252]
* NPNT (422535): nephronectin isoform X5 [K06824]
* FRAS1 (422506): extracellular matrix protein FRAS1 isoform X3 [K23379]
* FREM2 (418893): FRAS1-related extracellular matrix protein 2 [K23380]
* FREM1 (427355): FRAS1-related extracellular matrix protein 1 isoform X1 [K23380]
* VWF (419031): von Willebrand factor precursor [K03900]
* IBSP (396071): bone sialoprotein 2 precursor [K06253]
* DMP1 (404539): dentin matrix acidic phosphoprotein 1 precursor [K23328]
* MEPE (395256): ovocleidin-116 precursor [K26442]
* AGRN (396538): agrin precursor [K06254]
* HSPG2 (429806): LOW QUALITY PROTEIN: basement membrane-specific heparan sulfate proteoglycan core protein [K06255]
* ITGA1 (395951): integrin alpha-1 precursor [K06480]
* ITGA2 (100857227): integrin alpha-2 isoform X1 [K06481]
* ITGA2B (101749783): integrin alpha-IIb isoform X1 [K06476]
* ITGA3 (373946): integrin alpha-3 precursor [K06482]
* ITGA4 (424121): integrin alpha-4 [K06483]
* ITGA6 (396226): integrin alpha-6 precursor [K06485]
* ITGA7 (101749098): integrin alpha-7 isoform X1 [K06583]
* ITGA8 (396225): integrin alpha-8 precursor [K06584]
* ITGA9 (420757): integrin alpha-9 precursor [K06585]
* ITGA11 (415560): integrin alpha-11 isoform X2 [K06587]
* ITGAV (396420): integrin alpha-V precursor [K06487]
* ITGB1 (374058): integrin beta-1 precursor [K05719]
* ITGB3 (374209): integrin beta-3 precursor [K06493]
* ITGB4 (417374): integrin beta-4 isoform X1 [K06525]
* ITGB5 (395142): integrin beta-5 precursor [K06588]
* ITGB6 (424191): integrin beta-6 isoform X1 [K06589]
* 107049666: integrin beta-7 [K06590]
* ITGB8 (395470): integrin beta-8 isoform X3 [K06591]
* CD44 (395666): CD44 antigen precursor [K06256]
* SDC1 (421960): syndecan-1 [K06257]
* SDC4 (419184): syndecan-4 precursor [K16338]
* SV2B (427508): synaptic vesicle glycoprotein 2B [K06258]
* SV2C (431597): synaptic vesicle glycoprotein 2C [K06258]
* SV2A (101748017): synaptic vesicle glycoprotein 2A [K06258]
* CD36 (417730): platelet glycoprotein 4 [K06259]
* GP5 (100857508): platelet glycoprotein V [K06260]
* 101750889: platelet glycoprotein Ib alpha chain-like [K06261]
* GP1BA (100857333): platelet glycoprotein Ib alpha chain [K06261]
* GP1BB (107051576): platelet glycoprotein Ib beta chain [K06262]
* DAG1 (100049058): dystroglycan precursor [K06265]
* CD47 (418408): leukocyte surface antigen CD47 precursor [K06266]
* HMMR (416163): hyaluronan mediated motility receptor [K06267]

Compounds on the reference map, across all species
Hyaluronic acid

Related pathways
* Focal adhesion

References
* van der Flier A and Sonnenberg A. Function and interactions of integrins. Cell Tissue Res 305:285-98 (2001) doi:10.1007/s004410100417
* Reddy KV and Mangale SS. Integrin receptors: the dynamic modulators of endometrial function. Tissue Cell 35:260-73 (2003) doi:10.1016/S0040-8166(03)00039-9
* Milner R and Campbell IL. The integrin family of cell adhesion molecules has multiple functions within the CNS. J Neurosci Res 69:286-91 (2002) doi:10.1002/jnr.10321
* Cichy J and Pure E. The liberation of CD44. J Cell Biol 161:839-43 (2003) doi:10.1083/jcb.200302098
* Elenius K and Jalkanen M. Function of the syndecans--a family of cell surface proteoglycans. J Cell Sci 107 ( Pt 11):2975-82 (1994) PMID:7698997
* Son YJ et al. The synaptic vesicle protein SV2 is complexed with an alpha5-containing laminin on the nerve terminal surface. J Biol Chem 275:451-60 (2000) doi:10.1074/jbc.275.1.451
* Sid B et al. Thrombospondin 1: a multifunctional protein implicated in the regulation of tumor growth. Crit Rev Oncol Hematol 49:245-58 (2004) doi:10.1016/j.critrevonc.2003.09.009
* Canobbio I et al. Signalling through the platelet glycoprotein Ib-V-IX complex. Cell Signal 16:1329-44 (2004) doi:10.1016/j.cellsig.2004.05.008
* Nieswandt B et al. Glycoprotein VI but not alpha2beta1 integrin is essential for platelet interaction with collagen. EMBO J 20:2120-30 (2001) doi:10.1093/emboj/20.9.2120
* Martin PT. Dystroglycan glycosylation and its role in matrix binding in skeletal muscle. Glycobiology 13:55R-66R (2003) doi:10.1093/glycob/cwg076
* Toole BP. Hyaluronan: from extracellular glue to pericellular cue. Nat Rev Cancer 4:528-39 (2004) doi:10.1038/nrc1391
* Bosman FT and Stamenkovic I. Functional structure and composition of the extracellular matrix. J Pathol 200:423-8 (2003) doi:10.1002/path.1437
* van der Ven AT et al. Novel Insights into the Pathogenesis of Monogenic Congenital Anomalies of the Kidney and Urinary Tract. J Am Soc Nephrol 29:36-50 (2018) doi:10.1681/ASN.2017050561
